Organism: Planktothrix rubescens CCAP 1459/22. Proteins placed by automatic annotation (unreviewed entries).

Member: glycine hydroxymethyltransferase (EC 2.1.2.1). Genes: glyA (PLAN_30173, A0A6J7ZKZ1)
  (6R)-5,10-methylene-5,6,7,8-tetrahydrofolate + glycine + H2O = (6S)-5,6,7,8-tetrahydrofolate + L-serine [RHEA:15481]
Member: methylenetetrahydrofolate reductase (NADH) (EC 1.5.1.54); methylenetetrahydrofolate reductase [NAD(P)H] (EC 1.5.1.20). Genes: PLAN_70514 (A0A6J7ZSM9)
  (6S)-5-methyl-5,6,7,8-tetrahydrofolate + NAD(+) = (6R)-5,10-methylene-5,6,7,8-tetrahydrofolate + NADH + H(+) [RHEA:19821]
Member: methenyltetrahydrofolate cyclohydrolase (EC 3.5.4.9); methylenetetrahydrofolate dehydrogenase (NADP(+)) (EC 1.5.1.5). Genes: folD (PLAN_40887, A0A6J7ZPX4)
  (6R)-5,10-methenyltetrahydrofolate + H2O = (6R)-10-formyltetrahydrofolate + H(+) [RHEA:23700]
  (6R)-5,10-methylene-5,6,7,8-tetrahydrofolate + NADP(+) = (6R)-5,10-methenyltetrahydrofolate + NADPH [RHEA:22812]

Pathway: tetrahydrofolate interconversion (one-carbon metabolism) in Planktothrix rubescens CCAP 1459/22.
